Vesicle trafficking > endocytic trafficking > ESCRT-mediated sorting > ESCRT-II complex
Vanilla planifolia, MapMan bin assignment (PLAZA 5.0)

Identifier: 22.4.1.2
Parent bin: Vesicle trafficking > endocytic trafficking > ESCRT-mediated sorting
Child terms with annotated genes: Vesicle trafficking > endocytic trafficking > ESCRT-mediated sorting > ESCRT-II complex > component VPS22 (1); Vesicle trafficking > endocytic trafficking > ESCRT-mediated sorting > ESCRT-II complex > component VPS25 (1); Vesicle trafficking > endocytic trafficking > ESCRT-mediated sorting > ESCRT-II complex > component VPS36 (1)

Vesicle trafficking > endocytic trafficking > ESCRT-mediated sorting > ESCRT-II complex > component VPS22 (1):
HPP92_001822

Vesicle trafficking > endocytic trafficking > ESCRT-mediated sorting > ESCRT-II complex > component VPS25 (1):
- HPP92_023365

Vesicle trafficking > endocytic trafficking > ESCRT-mediated sorting > ESCRT-II complex > component VPS36 (1):
- HPP92_019772
